# Phenylalanine, tyrosine and tryptophan biosynthesis - Nostoc sphaeroides
KEGG pathway nsh00400
Organism: Nostoc sphaeroides (Prokaryotes > Bacteria > Cyanobacteriota > Nostoc)
Derived from the reference map by orthology, which does not show that the pathway is active here.
Class: Metabolism > Amino acid metabolism

Tryptophan biosynthesis, chorismate => tryptophan (module M00023, complete in this genome)
1. Chorismate => Anthranilate. Chorismate + Ammonia <=> Anthranilate + Pyruvate + H2O (R00985, EC 4.1.3.27). Catalysed by anthranilate synthase component I: GXM_02122; anthranilate synthase component II: GXM_04169; anthranilate synthase: GXM_02320. Alternatively: Chorismate + L-Glutamine <=> Anthranilate + Pyruvate + L-Glutamate (R00986, EC 4.1.3.27). Catalysed by anthranilate synthase component I: GXM_02122; anthranilate synthase component II: GXM_04169; anthranilate synthase: GXM_02320.
2. Anthranilate <=> N-(5-Phospho-D-ribosyl)anthranilate. N-(5-Phospho-D-ribosyl)anthranilate + Diphosphate <=> Anthranilate + 5-Phospho-alpha-D-ribose 1-diphosphate (R01073, EC 2.4.2.18). Catalysed by anthranilate phosphoribosyltransferase: GXM_02326.
3. N-(5-Phospho-D-ribosyl)anthranilate <=> 1-(2-Carboxyphenylamino)-1-deoxy-D-ribulose 5-phosphate (R03509, EC 5.3.1.24). Catalysed by phosphoribosylanthranilate isomerase: GXM_04000.
4. 1-(2-Carboxyphenylamino)-1-deoxy-D-ribulose 5-phosphate <=> Indoleglycerol phosphate. 1-(2-Carboxyphenylamino)-1-deoxy-D-ribulose 5-phosphate <=> Indoleglycerol phosphate + CO2 + H2O (R03508, EC 4.1.1.48). Catalysed by indole-3-glycerol phosphate synthase: GXM_02321, GXM_06727.
5. Indoleglycerol phosphate <=> L-Tryptophan. L-Serine + Indoleglycerol phosphate <=> L-Tryptophan + D-Glyceraldehyde 3-phosphate + H2O (R02722, EC 4.2.1.20). Catalysed by tryptophan synthase alpha chain: GXM_02324, GXM_02180; tryptophan synthase beta chain: GXM_02325, GXM_06131.

Shikimate pathway, phosphoenolpyruvate + erythrose-4P => chorismate (module M00022, partly present)
1. Phosphoenolpyruvate + D-Erythrose 4-phosphate => 2-Dehydro-3-deoxy-D-arabino-heptonate 7-phosphate. Phosphoenolpyruvate + D-Erythrose 4-phosphate + H2O <=> 2-Dehydro-3-deoxy-D-arabino-heptonate 7-phosphate + Orthophosphate (R01826, EC 2.5.1.54). Catalysed by 3-deoxy-7-phosphoheptulonate synthase: GXM_00259; 3-deoxy-7-phosphoheptulonate synthase: GXM_02327, GXM_02583, GXM_06264.
2. 2-Dehydro-3-deoxy-D-arabino-heptonate 7-phosphate => 3-Dehydroquinate. 2-Dehydro-3-deoxy-D-arabino-heptonate 7-phosphate <=> 3-Dehydroquinate + Orthophosphate (R03083, EC 4.2.3.4). Catalysed by 3-dehydroquinate synthase: GXM_02319, GXM_03334.
3. 3-Dehydroquinate <=> 3-Dehydroshikimate. 3-Dehydroquinate <=> 3-Dehydroshikimate + H2O (R03084, EC 4.2.1.10). Catalysed by 3-dehydroquinate dehydratase II: GXM_03240.
4. 3-Dehydroshikimate <=> Shikimate. Reaction R02413. No gene is listed for this step.
5. Shikimate => Shikimate 3-phosphate. ATP + Shikimate <=> ADP + Shikimate 3-phosphate (R02412, EC 2.7.1.71). Catalysed by shikimate kinase: GXM_01514.
6. Shikimate 3-phosphate <=> 5-O-(1-Carboxyvinyl)-3-phosphoshikimate. Phosphoenolpyruvate + Shikimate 3-phosphate <=> Orthophosphate + 5-O-(1-Carboxyvinyl)-3-phosphoshikimate (R03460, EC 2.5.1.19). Catalysed by 3-phosphoshikimate 1-carboxyvinyltransferase: GXM_02369.
7. 5-O-(1-Carboxyvinyl)-3-phosphoshikimate => Chorismate. 5-O-(1-Carboxyvinyl)-3-phosphoshikimate <=> Chorismate + Orthophosphate (R01714, EC 4.2.3.5). Catalysed by chorismate synthase: GXM_03903.

Phenylalanine biosynthesis, chorismate => phenylpyruvate => phenylalanine (module M00024, partly present)
1. Chorismate <=> Prephenate (R01715, EC 5.4.99.5). Catalysed by chorismate mutase: GXM_04965; chorismate mutase / prephenate dehydrogenase: GXM_02317.
2. Prephenate => Phenylpyruvate. Prephenate <=> Phenylpyruvate + H2O + CO2 (R01373, EC 4.2.1.51). Catalysed by prephenate dehydratase: GXM_03071.
3. Phenylpyruvate <=> L-Phenylalanine. L-Phenylalanine + 2-Oxoglutarate <=> Phenylpyruvate + L-Glutamate (R00694, EC 2.6.1.1, 2.6.1.9). Catalysed by aspartate aminotransferase: GXM_01824; histidinol-phosphate aminotransferase: GXM_02509, GXM_03472.

Tyrosine biosynthesis, chorismate => HPP => tyrosine (module M00025, partly present)
1. Chorismate <=> Prephenate. Reaction R01715 (GXM_04965, GXM_02317), as in step 1 of module M00024.
2. Prephenate <=> 3-(4-Hydroxyphenyl)pyruvate. Prephenate + NAD+ <=> 3-(4-Hydroxyphenyl)pyruvate + CO2 + NADH + H+ (R01728, EC 1.3.1.12). Catalysed by chorismate mutase / prephenate dehydrogenase: GXM_02317.
3. 3-(4-Hydroxyphenyl)pyruvate <=> L-Tyrosine. L-Tyrosine + 2-Oxoglutarate <=> 3-(4-Hydroxyphenyl)pyruvate + L-Glutamate (R00734, EC 2.6.1.1, 2.6.1.9). Catalysed by aspartate aminotransferase: GXM_01824; histidinol-phosphate aminotransferase: GXM_02509, GXM_03472.

Further reactions
  L-Arogenate => L-Tyrosine. L-Arogenate + NADP+ <=> L-Tyrosine + CO2 + NADPH + H+ (R00733, EC 1.3.1.78). Catalysed by arogenate dehydrogenase (NADP+): GXM_06625.
  L-Arogenate => L-Phenylalanine. L-Arogenate <=> L-Phenylalanine + H2O + CO2 (R00691, EC 4.2.1.51). Catalysed by prephenate dehydratase: GXM_03071.
  Indoleglycerol phosphate <=> Indole. Indoleglycerol phosphate <=> Indole + D-Glyceraldehyde 3-phosphate (R02340, EC 4.2.1.20). Catalysed by tryptophan synthase alpha chain: GXM_02324, GXM_02180; tryptophan synthase beta chain: GXM_02325, GXM_06131.
  Indole => L-Tryptophan. L-Serine + Indole <=> L-Tryptophan + H2O (R00674, EC 4.2.1.20). Catalysed by tryptophan synthase alpha chain: GXM_02324, GXM_02180; tryptophan synthase beta chain: GXM_02325, GXM_06131.

Compounds on the reference map, across all species
Phosphoenolpyruvate; L-Tryptophan; L-Phenylalanine; L-Tyrosine; Anthranilate; 5-Phospho-alpha-D-ribose 1-diphosphate; Phenylpyruvate; 3,4-Dihydroxybenzoate; Chorismate; Prephenate; D-Erythrose 4-phosphate; Quinate; D-Fructose 1,6-bisphosphate; L-Aspartate 4-semialdehyde; Indole; Shikimate; 3-Hydroxybenzoate; L-Arogenate; 3-Dehydroquinate; D-Fructose 1-phosphate; 3-(4-Hydroxyphenyl)pyruvate; 5-O-(1-Carboxyvinyl)-3-phosphoshikimate; 1-(2-Carboxyphenylamino)-1-deoxy-D-ribulose 5-phosphate; 3-Dehydroshikimate; Shikimate 3-phosphate; Indoleglycerol phosphate; N-(5-Phospho-D-ribosyl)anthranilate; 2-Dehydro-3-deoxy-D-arabino-heptonate 7-phosphate; 6-Deoxy-5-ketofructose 1-phosphate; 2-Amino-3,7-dideoxy-D-threo-hept-6-ulosonic acid; L-Homophenylalanine; 2-Oxo-4-phenylbutyric acid; 2-Benzylmalic acid; 3-Benzylmalic acid; (4R,5R)-4,5-Dihydroxycyclohexa-1(6),2-diene-1-carboxylate

Modules complete in this genome
  Tryptophan biosynthesis, chorismate => tryptophan (M00023)

Related pathways
  Glycolysis / Gluconeogenesis; Pentose phosphate pathway; Ubiquinone and other terpenoid-quinone biosynthesis; Tyrosine metabolism; Phenylalanine metabolism; Tryptophan metabolism; Carbon fixation by Calvin cycle; Folate biosynthesis
